S-adenosyl-L-methionine biosynthesis in Nitratireductor basaltis

Class: Amino-acid biosynthesis. Proteins placed by automatic annotation (unreviewed entries).

Other members. Genes: EL18_02350 (A0A084UEB6)
